Organism: Cenchrus purpureus
Source: MapMan bin assignment (PLAZA 5.0)

Pathway (10):
GWHGAORA035401, GWHGAORA027304, GWHGAORA016989, GWHGAORA029360, GWHGAORA013933, GWHGAORA017030, GWHGAORA057117, GWHGAORA055725, GWHGAORA053275, GWHGAORA013845

Pathway (46):
GWHGAORA024479 GWHGAORA059847 GWHGAORA032573 GWHGAORA003152 GWHGAORA063538 GWHGAORA024512 GWHGAORA037785 GWHGAORA021319 GWHGAORA041039 GWHGAORA063187 GWHGAORA038100 GWHGAORA057032 GWHGAORA059880 GWHGAORA051568 GWHGAORA041332 GWHGAORA037775 GWHGAORA014666 GWHGAORA019029 GWHGAORA020894 GWHGAORA063164 GWHGAORA064410 GWHGAORA051536 GWHGAORA033500 GWHGAORA033922 GWHGAORA041312
GWHGAORA002823 GWHGAORA011772 GWHGAORA019027 GWHGAORA031533 GWHGAORA019030 GWHGAORA051584 GWHGAORA039052 GWHGAORA019068 GWHGAORA036733 GWHGAORA033511 GWHGAORA019048 GWHGAORA029488 GWHGAORA057011 GWHGAORA034560 GWHGAORA039051 GWHGAORA021302 GWHGAORA051552 GWHGAORA044871 GWHGAORA004083 GWHGAORA051583 GWHGAORA051550

Pathway (26):
GWHGAORA026854, GWHGAORA033478, GWHGAORA043293, GWHGAORA000234, GWHGAORA026234, GWHGAORA024015, GWHGAORA041358, GWHGAORA064506, GWHGAORA035686, GWHGAORA002954, GWHGAORA055189, GWHGAORA059421, GWHGAORA052394, GWHGAORA054449, GWHGAORA055202, GWHGAORA054477, GWHGAORA041116, GWHGAORA013329, GWHGAORA056854, GWHGAORA029655, GWHGAORA052343, GWHGAORA039313, GWHGAORA018156, GWHGAORA027087, GWHGAORA018209,
GWHGAORA055437

MapMan bin: Protein homeostasis > ubiquitin-proteasome system > N-degron pathways
Identifier: 19.2.1
Parent bin: Protein homeostasis > ubiquitin-proteasome system
Child terms with annotated genes: Protein homeostasis > ubiquitin-proteasome system > N-degron pathways > Ac/N-degron pathway (10); Protein homeostasis > ubiquitin-proteasome system > N-degron pathways > Arg/N-degron pathway (46); Protein homeostasis > ubiquitin-proteasome system > N-degron pathways > Pro/N-degron pathway (26)
